One subsystem of EMBL GEMs Bosea vaviloviae Vaf18, a genome-scale metabolic model of Bosea vaviloviae Vaf18: 6 reactions and 2 genes.
The model file names no subsystems; reactions are grouped by the subsystem or pathway that their identifiers have in BiGG, VMH, KEGG or MetaCyc, so a group may be only a fragment of its pathway.

reaction | equation | compartment | EC | gene rule | PMID
Alpha-glucuronidase, de-branching xylan | H2O + Xylan (4 backbone units, 1 glcur side chain) <-> D-Glucuronate + Xylotetraose | cytosol | - | - | -
Exo-xylosidase | 3 H2O + Xylotetraose <-> 4 D-Xylose | cytosol | - | WP_083269674.1 | -
Exo-xylosidase | 2 H2O + Xylotriose <-> 3 D-Xylose | cytosol | - | WP_083269674.1 | -
Exo-xylosidase | H2O + Xylobiose <-> 2 D-Xylose | cytosol | - | WP_083269674.1 | -
Xylanase (endo-acting) (extracellular) | H2O + Xylan (12 backbone units, 3 glcur side chain) -> Xylan (4 backbone units, 1 glcur side chain) + Xylan (8 backbone units, 2 glcur side chain) | extracellular space | - | WP_083269130.1 | -
Xylanase (endo-acting) (extracellular) | H2O + Xylan (8 backbone units, 2 glcur side chain) -> 2 Xylan (4 backbone units, 1 glcur side chain) | extracellular space | - | WP_083269130.1 | -

Subsystem: Xylan Metabolism